Protein translocation > mitochondrion > inner mitochondrion membrane TIM22 insertion system > component Tim22
Aquilegia oxysepala, MapMan bin assignment (PLAZA 5.0)

Identifier: 23.2.4.1
Parent bin: Protein translocation > mitochondrion > inner mitochondrion membrane TIM22 insertion system

Genes assigned to this bin (1):
- Aqoxy1G01790
